Acetyl-CoA biosynthesis in Cladophialophora yegresii CBS 114405

Class: Metabolic intermediate biosynthesis. Proteins placed by automatic annotation (unreviewed entries).

Sub-pathway: acetyl-CoA from acetate
Step 1 of 2: acetate kinase (EC 2.7.2.1). Genes: A1O7_04789 (W9W7X7)
  acetate + ATP = acetyl phosphate + ADP [RHEA:11352]
